L-leucine degradation I in Penicillium digitatum
Subsystem of Pdigitatum (Penicillium-GEMs), a genome-scale metabolic model of Penicillium digitatum. It holds 5 reactions and 9 genes.
The model file names no subsystems; reactions are grouped by the subsystem or pathway that their identifiers have in BiGG, VMH, KEGG or MetaCyc, so a group may be only a fragment of its pathway.

1. 4-methyl-2-oxopentanoate dehydrogenase (acylating) (2KETO-4METHYL-PENTANOATE-DEHYDROG-RXN)
   coenzyme A + NAD+ + 4-methyl-2-oxopentanoate → isovaleryl-CoA + CO2 + NADH  (CCO-CYTOSOL)
   Genes: (8591) and (3382) and (9095) and (6640)

2. no name ENZRXN-12263 (RXN0-2301)
   an oxidized electron-transfer flavoprotein + H+ + isovaleryl-CoA → 3-methylcrotonyl-CoA + a reduced electron-transfer flavoprotein  (CCO-CYTOSOL)
   Genes: 2448

3. no name ENZRXN-10221 (METHYLCROTONYL-COA-CARBOXYLASE-RXN)
   3-methylcrotonyl-CoA + hydrogencarbonate + ATP → H+ + 3-methylglutaconyl-CoA + phosphate + ADP  (CCO-CYTOSOL)
   Genes: (2451) and (2447)

4. no name ENZRXN-23228 (METHYLGLUTACONYL-COA-HYDRATASE-RXN)
   (S)-3-hydroxy-3-methylglutaryl-CoA ⇌ H2O + 3-methylglutaconyl-CoA  (CCO-CYTOSOL)
   Genes: 7843

5. no name ENZRXN-18451 (HYDROXYMETHYLGLUTARYL-COA-LYASE-RXN)
   (S)-3-hydroxy-3-methylglutaryl-CoA → acetyl-CoA + acetoacetate  (CCO-CYTOSOL)
   Genes: 8095